Glycine biosynthesis in Paraburkholderia monticola

Class: Amino-acid biosynthesis. Proteins placed by automatic annotation (unreviewed entries).

Sub-pathway: glycine from L-serine
Step 1 of 1: glycine hydroxymethyltransferase (EC 2.1.2.1). Genes: glyA (CI15_31340, A0A149PAN5), glyA (CI15_02760, A0A149Q0U1)
  (6R)-5,10-methylene-5,6,7,8-tetrahydrofolate + glycine + H2O = (6S)-5,6,7,8-tetrahydrofolate + L-serine [RHEA:15481]
